Organism: Criibacterium bergeronii. Proteins placed by automatic annotation (unreviewed entries).

Member: glycerol-3-phosphate dehydrogenase [NAD(P)(+)] (EC 1.1.1.94); glycerol-3-phosphate dehydrogenase (NAD(+)) (EC 1.1.1.8). Genes: gpsA (BBG48_008695, A0A371IJL5)
  sn-glycerol 3-phosphate + NAD(+) = dihydroxyacetone phosphate + NADH + H(+) [RHEA:11092]
  sn-glycerol 3-phosphate + NADP(+) = dihydroxyacetone phosphate + NADPH + H(+) [RHEA:11096]

Pathway: glycerophospholipid metabolism (membrane lipid metabolism) in Criibacterium bergeronii.
